Organism: Davidia involucrata
Source: MapMan bin assignment (PLAZA 5.0)

Subgroup 1 (96):
Dinv01149, Dinv04463, Dinv04472, Dinv06488, Dinv06598, Dinv06871, Dinv06989, Dinv08710, Dinv09800, Dinv10040, Dinv11501, Dinv12286, Dinv12796, Dinv13464, Dinv13720, Dinv14619, Dinv14725, Dinv14937, Dinv15227, Dinv15947, Dinv16499, Dinv16866, Dinv16867, Dinv16870, Dinv17340,
Dinv17342, Dinv17372, Dinv18249, Dinv18628, Dinv19451, Dinv19668, Dinv20201, Dinv20391, Dinv21092, Dinv21093, Dinv21394, Dinv21677, Dinv21678, Dinv22236, Dinv22412, Dinv22413, Dinv22414, Dinv22466, Dinv23226, Dinv23306, Dinv23620, Dinv25886, Dinv26244, Dinv26266, Dinv27042,
Dinv27043, Dinv27044, Dinv28094, Dinv28342, Dinv28744, Dinv28817, Dinv28847, Dinv29716, Dinv29875, Dinv29876, Dinv29982, Dinv30146, Dinv30590, Dinv30678, Dinv31456, Dinv31642, Dinv32424, Dinv32552, Dinv33076, Dinv33266, Dinv34098, Dinv34338, Dinv34579, Dinv34616, Dinv34617,
Dinv35302, Dinv36522, Dinv37558, Dinv37829, Dinv38110, Dinv38309, Dinv38866, Dinv39183, Dinv39185, Dinv39187, Dinv39856, Dinv40590, Dinv40592, Dinv40626, Dinv41051, Dinv41506, Dinv42157, Dinv43621, Dinv43892, Dinv44344, Dinv44404

Subgroup 2 (46):
Dinv02465 Dinv05040 Dinv06236 Dinv06578 Dinv09396 Dinv09403 Dinv10581 Dinv12163 Dinv12915 Dinv14262 Dinv16852 Dinv18078 Dinv19835 Dinv21246 Dinv21657 Dinv21753 Dinv21786 Dinv21925 Dinv22065 Dinv25530 Dinv26847 Dinv27236 Dinv27899 Dinv28493 Dinv29435
Dinv30015 Dinv30457 Dinv32600 Dinv34216 Dinv35174 Dinv35400 Dinv35934 Dinv37539 Dinv37693 Dinv37694 Dinv37998 Dinv38839 Dinv39012 Dinv39169 Dinv39284 Dinv41655 Dinv42417 Dinv42418 Dinv43648 Dinv44087 Dinv44756

Subgroup 3 (35):
Dinv06353, Dinv06518, Dinv07193, Dinv11817, Dinv12501, Dinv13592, Dinv18097, Dinv18098, Dinv20438, Dinv21359, Dinv21431, Dinv23047, Dinv23265, Dinv24960, Dinv26845, Dinv26961, Dinv27598, Dinv30012, Dinv31370, Dinv32815, Dinv33722, Dinv34167, Dinv34208, Dinv35703, Dinv36284,
Dinv36942, Dinv37243, Dinv39204, Dinv41241, Dinv41337, Dinv42717, Dinv42813, Dinv43287, Dinv43384, Dinv44927

Subgroup 4 (3):
Dinv00576, Dinv12647, Dinv19168

Subgroup 5 (2):
Dinv16504, Dinv21128

MapMan bin: RNA biosynthesis > transcriptional regulation > AP2/ERF  transcription factor superfamily
Identifier: 15.5.7
Parent bin: RNA biosynthesis > transcriptional regulation
Child terms with annotated genes: RNA biosynthesis > transcriptional regulation > AP2/ERF  transcription factor superfamily > transcription factor (ERF) (96); RNA biosynthesis > transcriptional regulation > AP2/ERF  transcription factor superfamily > transcription factor (DREB) (46); RNA biosynthesis > transcriptional regulation > AP2/ERF  transcription factor superfamily > transcription factor (AP2) (35); RNA biosynthesis > transcriptional regulation > AP2/ERF  transcription factor superfamily > transcription factor (APD1) (3); RNA biosynthesis > transcriptional regulation > AP2/ERF  transcription factor superfamily > transcription factor (AP2-RAV) (2)
